Fatty acid beta-oxidation in Haloferax marisrubri

Class: Lipid metabolism. Proteins placed by automatic annotation (unreviewed entries).

Other members. Genes: AUR65_004900 (A0A2P4NTE8)
